L-valine degradation I

Organism: Panicum hallii
Source: PhalliiCyc enzyme list, placed on PMN pathways by enzyme name (computationally predicted pathway/genome database)

Reaction steps:
1. L-valine + 2-oxoglutarate <=> L-glutamate + 3-methyl-2-oxobutanoate (EC 2.6.1.42; BRANCHED-CHAINAMINOTRANSFERVAL-RXN)
   no enzyme is linked to this step in the database
2. 3-methyl-2-oxobutanoate + coenzyme A + NAD+ => isobutanoyl-CoA + CO2 + NADH (EC 1.2.1.25; 1.2.1.25-RXN)
   no enzyme is linked to this step in the database
3. isobutanoyl-CoA + an oxidized electron-transfer flavoprotein + H+ => methylacrylyl-CoA + a reduced electron-transfer flavoprotein (EC 1.3.8.5; MEPROPCOA-FAD-RXN)
   no enzyme is linked to this step in the database
4. methylacrylyl-CoA + H2O => (S)-3-hydroxy-isobutanoyl-CoA (EC 4.2.1.17; METHYLACYLYLCOA-HYDROXY-RXN)
   no enzyme is linked to this step in the database
5. (S)-3-hydroxy-isobutanoyl-CoA + H2O => (S)-3-hydroxy-isobutanoate + H+ + coenzyme A (EC 3.1.2.4; 3-HYDROXYISOBUTYRYL-COA-HYDROLASE-RXN)
   enzyme: 3-hydroxyisobutyryl-CoA hydrolase, encoded by Pahal.9G376300, Pahal.5G157000, Pahal.9G391300, Pahal.8G222500, Pahal.8G222600, Pahal.8G222700, Pahal.4G095300
6. (S)-3-hydroxy-isobutanoate + NAD+ => H+ + NADH + (S)-methylmalonate-semialdehyde (EC 1.1.1.31; 3-HYDROXYISOBUTYRATE-DEHYDROGENASE-RXN)
   enzyme: 3-hydroxyisobutyrate dehydrogenase, encoded by Pahal.4G045400
7. (S)-methylmalonate-semialdehyde + coenzyme A + NAD+ + H2O => propanoyl-CoA + hydrogen carbonate + NADH + H+ (EC 1.2.1.27; RXN-11213)
   enzyme: methylmalonate-semialdehyde dehydrogenase, encoded by Pahal.2G060200
8. L-glutamate + (S)-methylmalonate-semialdehyde <=> 2-oxoglutarate + (S)-3-amino-2-methylpropanoate (EC 2.6.1.22; 2.6.1.22-RXN)
   no enzyme is linked to this step in the database
   follows step 6

Genes (9): Pahal.9G376300, Pahal.5G157000, Pahal.9G391300, Pahal.8G222500, Pahal.8G222600, Pahal.8G222700, Pahal.4G095300, Pahal.4G045400, Pahal.2G060200

Identifier: VALDEG-PWY
Pathway class: L-valine Degradation
Linked pathways: 3-methyl-2-oxobutanoate -> phosphopantothenate biosynthesis I
Evidence in the reference record: computational

Summary (from the reference record of this pathway):
In plants the branched-chain amino acids, leucine, isoleucine and valine, can be broken down. The end products of the catabolic pathways, acetyl-CoA, propionyl-CoA and acetoacetate, enter the TCA cycle to generate energy. The branched-chain amino acids promote their own degradations, but only during seed germination, senescence, or under sugar starvation. It suggests the degradation pathways provide alternative carbon sources for the plant during severe conditions. In addition, the branched-chain amino acids and their derived alpha-keto acids are cytotoxic. Thus the degradation pathways may be an important detoxification mechanism to prevent their build-up. Degradation of the three branched-chain amino acids shares the same enzymes for the initial steps. All the Arabidopsis enzymes for leucine degradation have been detected in mitochondria[PMID 14764908], suggesting a mitochondrial location of the pathway. A few later step enzymes for isoleucine and valine degradation were not detected in this organelle. Rather, they were found in peroxisomes. It is possible that the degradation of isoleucine and valine spans mitochondria and peroxisomes in Arabidopsis[PMID 14764908]. In some other plants including mung bean and sunflower, isolated peroxisomes can convert labeled branched-chain amino acids to propionyl- and acetyl-CoAs. It indicates peroxisomes could be the sole location of branched-chain amino acid degradation pathways in certain species[PMID 16666252, 16667190].
